Pathway: Nicotinate and nicotinamide metabolism - Chanodichthys erythropterus (predatory carp)
KEGG pathway cery00760
Organism: Chanodichthys erythropterus (predatory carp) (Eukaryotes > Animals > Fishes > Cypriniformes)
Projected from a reference pathway through KEGG orthologs, so not all of it need apply to this organism.
Class: Metabolism > Metabolism of cofactors and vitamins

[NAD biosynthesis, aspartate => quinolinate => NAD (module M00115, partly present)]
Step 1: L-Aspartate => Iminoaspartate. L-Aspartate + NAD+ <=> Iminoaspartate + NADH + H+ (R07410, EC 1.4.1.21). Catalysed by aspartate dehydrogenase: aspdh (137017478). Alternatively: L-Aspartate + NADP+ <=> Iminoaspartate + NADPH + H+ (R07407, EC 1.4.1.21). Catalysed by aspartate dehydrogenase: aspdh.
Step 2: Iminoaspartate => Quinolinate. Reaction R04292. No gene is listed for this step.
Step 3: Quinolinate => Nicotinate D-ribonucleotide. Reaction R03348. No gene is listed for this step.
Step 4: Nicotinate D-ribonucleotide <=> Deamino-NAD+. ATP + Nicotinate D-ribonucleotide <=> Diphosphate + Deamino-NAD+ (R03005, EC 2.7.7.1, 2.7.7.18). Catalysed by nicotinamide mononucleotide adenylyltransferase: nmnat3 (137002831), nmnat2 (137003436), nmnat1 (137009318), 137021281.
Step 5: Deamino-NAD+ => NAD+. ATP + Deamino-NAD+ + L-Glutamine + H2O <=> AMP + Diphosphate + NAD+ + L-Glutamate (R00257, EC 6.3.5.1). Catalysed by NAD+ synthase (glutamine-hydrolysing): nadsyn1 (137030921).

[Further reactions]
* Nicotinate D-ribonucleotide <=> Nicotinate. Nicotinate D-ribonucleotide + Diphosphate + ADP + Orthophosphate <=> Nicotinate + 5-Phospho-alpha-D-ribose 1-diphosphate + ATP + H2O + H+ (R01724, EC 6.3.4.21). Catalysed by nicotinate phosphoribosyltransferase: naprt (137019240).
* Nicotinate D-ribonucleotide => Nicotinate D-ribonucleoside. Nicotinate D-ribonucleotide + H2O <=> Nicotinate D-ribonucleoside + Orthophosphate (R03346, EC 3.1.3.5). Catalysed by 5'-nucleotidase: nt5c1ab (137006242), 137007803, 137015479, nt5c1bb (137018713), nt5c2a (137020600), nt5c1ba (137020652), nt5c2l1 (137028830), nt5c2b (137032926), nt5c1aa (137037417); 5'-nucleotidase: nt5e (137018832), 137018838.
* Nicotinate D-ribonucleoside <=> Nicotinate. Nicotinate D-ribonucleoside + Orthophosphate <=> Nicotinate + alpha-D-Ribose 1-phosphate + H+ (R02295, EC 2.4.2.1). Catalysed by purine-nucleoside phosphorylase: pnp5b (137002473), pnp4a (137021090), pnp6 (137022841), pnp4b (137026631), pnp5a (137029965).
* Nicotinate D-ribonucleoside => Nicotinate D-ribonucleotide. Nicotinate D-ribonucleotide + ADP <=> Nicotinate D-ribonucleoside + ATP (R03347, EC 2.7.1.173). Catalysed by nicotinamide/nicotinate riboside kinase: nmrk2 (137002604), 137004618, 137012129, mibp2 (137023006), mibp (137029280).
* Deamino-NAD+ => Nicotinate D-ribonucleotide. Deamino-NAD+ + H2O <=> AMP + Nicotinate D-ribonucleotide (R03004, EC 3.6.1.22, 3.6.1.9). Catalysed by ectonucleotide pyrophosphatase/phosphodiesterase family member 1/3: enpp1 (137019297), 137037423; NAD+ diphosphatase: nudt13 (137008356), nudt12 (137026758).
* NAD+ => Nicotinamide. NAD+ + H2O <=> Nicotinamide + ADP-ribose (R00102, EC 3.2.2.6). Catalysed by ADP-ribosyl cyclase 1: 137013778; NAD(+) hydrolase SARM1: sarm1 (137005302).
* Nicotinamide => 1-Methylnicotinamide. S-Adenosyl-L-methionine + Nicotinamide + H+ <=> S-Adenosyl-L-homocysteine + 1-Methylnicotinamide (R01269, EC 2.1.1.1). Catalysed by nicotinamide N-methyltransferase: 137002016.
* 1-Methylnicotinamide => N1-Methyl-4-pyridone-5-carboxamide. 1-Methylnicotinamide + Oxygen + H2O <=> N1-Methyl-4-pyridone-5-carboxamide + Hydrogen peroxide + H+ (R04085, EC 1.2.3.1). Catalysed by aldehyde oxidase: aox6 (137027666), aox5 (137029067).
* 1-Methylnicotinamide => N1-Methyl-2-pyridone-5-carboxamide. 1-Methylnicotinamide + Oxygen + H2O <=> N1-Methyl-2-pyridone-5-carboxamide + Hydrogen peroxide + H+ (R08408, EC 1.2.3.1). Catalysed by aldehyde oxidase: aox6, aox5.
* NAD+ => Nicotinamide D-ribonucleotide. NAD+ + H2O <=> AMP + Nicotinamide D-ribonucleotide (R00103, EC 3.6.1.22, 3.6.1.9). Catalysed by ectonucleotide pyrophosphatase/phosphodiesterase family member 1/3: enpp1, 137037423; NAD+ diphosphatase: nudt13, nudt12.
* Nicotinamide D-ribonucleotide <=> NAD+. ATP + Nicotinamide D-ribonucleotide <=> Diphosphate + NAD+ (R00137, EC 2.7.7.1, 2.7.7.18). Catalysed by nicotinamide mononucleotide adenylyltransferase: nmnat3, nmnat2, nmnat1, 137021281.
* NAD+ => NADP+. ATP + NAD+ <=> ADP + NADP+ (R00104, EC 2.7.1.23). Catalysed by NAD+ kinase: nadkb (137003225), nadk2 (137012192), nadka (137027373).
* NADP+ => Nicotinamide. NADP+ + Nicotinate <=> Nicotinamide + Nicotinic acid adenine dinucleotide phosphate (R00119, EC 2.4.99.20). Catalysed by ADP-ribosyl cyclase 1: 137013778.
* NAD+ => Nicotinamide. NAD+ + Histone N6-acetyl-L-lysine + H2O <=> Nicotinamide + Histone-L-lysine + O-Acetyl-ADP-ribose + H+ (R10633, EC 2.3.1.286). Catalysed by NAD-dependent protein deacetylase sirtuin 1: sirt1 (137020319); NAD-dependent protein deacetylase sirtuin 2: sirt2 (137004837); NAD-dependent protein deacetylase sirtuin 3: si:dkey-103i16.6 (137023300), sirt3 (137030103); NAD-dependent protein deacetylase/lipoamidase sirtuin 4: sirt4 (137011277); NAD-dependent protein deacetylase sirtuin 5: 137002902, sirt5 (137018758); NAD-dependent protein deacetylase sirtuin 6: sirt6 (137003178); NAD-dependent protein deacetylase sirtuin 7: sirt7 (137027577).
* NAD+ => Nicotinamide. NAD+ + Protein N6-acetyl-L-lysine + H2O <=> Nicotinamide + Protein lysine + O-Acetyl-ADP-ribose + H+ (R10634, EC 2.3.1.286). Catalysed by NAD-dependent protein deacetylase sirtuin 1: sirt1; NAD-dependent protein deacetylase sirtuin 2: sirt2; NAD-dependent protein deacetylase sirtuin 3: si:dkey-103i16.6, sirt3; NAD-dependent protein deacetylase/lipoamidase sirtuin 4: sirt4; NAD-dependent protein deacetylase sirtuin 5: 137002902, sirt5; NAD-dependent protein deacetylase sirtuin 6: sirt6; NAD-dependent protein deacetylase sirtuin 7: sirt7.
* NAD+ <=> NADP+. NADPH + NAD+ + H+ <=> NADP+ + NADH + H+ (R13176, EC 7.1.1.1). Catalysed by proton-translocating NAD(P)+ transhydrogenase: nnt (137012141), 137023497.
* Nicotinamide D-ribonucleotide <=> Nicotinamide. Nicotinamide D-ribonucleotide + Diphosphate <=> Nicotinamide + 5-Phospho-alpha-D-ribose 1-diphosphate (R01271, EC 2.4.2.12). Catalysed by nicotinamide phosphoribosyltransferase: nampt2 (137021589), nampt1 (137024183).
* Nicotinamide D-ribonucleotide => Nicotinamide-beta-riboside. Nicotinamide D-ribonucleotide + H2O <=> Nicotinamide-beta-riboside + Orthophosphate (R02323, EC 3.1.3.5). Catalysed by 5'-nucleotidase: nt5c1ab, 137007803, 137015479, nt5c1bb, nt5c2a, nt5c1ba, nt5c2l1, nt5c2b, nt5c1aa; 5'-nucleotidase: nt5e, 137018838.
* Nicotinamide-beta-riboside <=> Nicotinamide. Nicotinamide-beta-riboside + Orthophosphate <=> Nicotinamide + alpha-D-Ribose 1-phosphate (R02294, EC 2.4.2.1). Catalysed by purine-nucleoside phosphorylase: pnp5b, pnp4a, pnp6, pnp4b, pnp5a.
* Nicotinamide-beta-riboside => Nicotinamide D-ribonucleotide. ATP + Nicotinamide-beta-riboside <=> ADP + Nicotinamide D-ribonucleotide (R02324, EC 2.7.1.22). Catalysed by nicotinamide/nicotinate riboside kinase: nmrk2, 137004618, 137012129, mibp2, mibp.
